A KEGG organism pathway
Organism: Streptomyces rectiverticillatus (Prokaryotes > Bacteria > Actinomycetota > Streptomyces)
Derived from the reference map by orthology, which does not show that the pathway is active here.

Reaction sequence 1:
Step 1: Phosphoenolpyruvate + CO2 => Oxaloacetate. Orthophosphate + Oxaloacetate <=> H2O + Phosphoenolpyruvate + CO2 (R00345, EC 4.1.1.31). Catalysed by phosphoenolpyruvate carboxylase: FGW37_13090.
Step 2: Oxaloacetate => (S)-Malate. (S)-Malate + NAD+ <=> Oxaloacetate + NADH + H+ (R00342, EC 1.1.1.37). Catalysed by malate dehydrogenase: FGW37_20090.

Reaction sequence 2 (genes listed for only part of it):
Step 1: CO2 + D-Ribulose 1,5-bisphosphate => 3-Phospho-D-glycerate. Reaction R00024. No gene is listed for this step.
Step 2: 3-Phospho-D-glycerate => 3-Phospho-D-glyceroyl phosphate. ATP + 3-Phospho-D-glycerate <=> ADP + 3-Phospho-D-glyceroyl phosphate (R01512, EC 2.7.2.3). Catalysed by phosphoglycerate kinase: FGW37_08120.
Step 3: 3-Phospho-D-glyceroyl phosphate => D-Glyceraldehyde 3-phosphate. D-Glyceraldehyde 3-phosphate + Orthophosphate + NAD+ <=> 3-Phospho-D-glyceroyl phosphate + NADH + H+ (R01061, EC 1.2.1.12). Catalysed by glyceraldehyde 3-phosphate dehydrogenase (phosphorylating): gap (FGW37_08125), gap (FGW37_30065), FGW37_31165.
Step 4: D-Glyceraldehyde 3-phosphate <=> Glycerone phosphate (R01015, EC 5.3.1.1). Catalysed by triosephosphate isomerase (TIM): FGW37_08115.
Step 5: D-Glyceraldehyde 3-phosphate + Glycerone phosphate => D-Fructose 1,6-bisphosphate. D-Fructose 1,6-bisphosphate <=> Glycerone phosphate + D-Glyceraldehyde 3-phosphate (R01068, EC 4.1.2.13). Catalysed by fructose-bisphosphate aldolase, class II: fbaA (FGW37_15430), FGW37_19320.
Step 6: D-Fructose 1,6-bisphosphate => D-Fructose 6-phosphate. D-Fructose 1,6-bisphosphate + H2O <=> D-Fructose 6-phosphate + Orthophosphate (R00762, EC 3.1.3.11). Catalysed by fructose-1,6-bisphosphatase II: glpX (FGW37_21100).
Step 7: D-Fructose 6-phosphate + D-Glyceraldehyde 3-phosphate <=> D-Erythrose 4-phosphate + D-Xylulose 5-phosphate (R01067, EC 2.2.1.1). Catalysed by transketolase: FGW37_08075.
Step 8: D-Erythrose 4-phosphate + Glycerone phosphate => Sedoheptulose 1,7-bisphosphate. Sedoheptulose 1,7-bisphosphate <=> Glycerone phosphate + D-Erythrose 4-phosphate (R01829, EC 4.1.2.13). Catalysed by fructose-bisphosphate aldolase, class II: fbaA, FGW37_19320.
Step 9: From the product of step 7: D-Erythrose 4-phosphate + D-Fructose 6-phosphate => Sedoheptulose 7-phosphate + D-Glyceraldehyde 3-phosphate. Sedoheptulose 7-phosphate + D-Glyceraldehyde 3-phosphate <=> D-Erythrose 4-phosphate + D-Fructose 6-phosphate (R08575, EC 2.2.1.2). Catalysed by transaldolase: tal (FGW37_08080), FGW37_17505, FGW37_17510, FGW37_24770, tal (FGW37_24795).
Step 10: From the product of step 8: Sedoheptulose 1,7-bisphosphate => Sedoheptulose 7-phosphate. Reaction R01845. No gene is listed for this step.
Step 11: Sedoheptulose 7-phosphate + D-Glyceraldehyde 3-phosphate <=> D-Ribose 5-phosphate + D-Xylulose 5-phosphate (R01641, EC 2.2.1.1). Catalysed by transketolase: FGW37_08075.
Step 12: D-Ribose 5-phosphate <=> D-Ribulose 5-phosphate (R01056, EC 5.3.1.6). Catalysed by ribose 5-phosphate isomerase B: FGW37_11100.
Step 13: From the product of step 11: D-Xylulose 5-phosphate => D-Ribulose 5-phosphate. D-Ribulose 5-phosphate <=> D-Xylulose 5-phosphate (R01529, EC 5.1.3.1). Catalysed by ribulose-phosphate 3-epimerase: rpe (FGW37_05855).
Step 14: D-Ribulose 5-phosphate => D-Ribulose 1,5-bisphosphate. Reaction R01523. No gene is listed for this step.

Further reactions:
Pyruvate => Phosphoenolpyruvate. ATP + Pyruvate + Orthophosphate <=> AMP + Phosphoenolpyruvate + Diphosphate (R00206, EC 2.7.9.1). Catalysed by pyruvate, orthophosphate dikinase: FGW37_01340, FGW37_10445.

Compounds on the reference map, across all species:
H2O; CO2; Pyruvate; Oxaloacetate; L-Alanine; L-Aspartate; Phosphoenolpyruvate; D-Fructose 6-phosphate; Glycerone phosphate; D-Ribose 5-phosphate; D-Glyceraldehyde 3-phosphate; (S)-Malate; 3-Phospho-D-glycerate; D-Ribulose 5-phosphate; D-Xylulose 5-phosphate; 3-Phospho-D-glyceroyl phosphate; D-Erythrose 4-phosphate; D-Fructose 1,6-bisphosphate; Sedoheptulose 1,7-bisphosphate; D-Ribulose 1,5-bisphosphate; Sedoheptulose 7-phosphate

This pathway is Carbon fixation in photosynthetic organisms - Streptomyces rectiverticillatus.
KEGG pathway srk00710
Class: Metabolism > Energy metabolism

Modules complete in this genome:
CAM (Crassulacean acid metabolism), dark (M00168)

Related pathways:
Glycolysis / Gluconeogenesis; Phenylalanine, tyrosine and tryptophan biosynthesis; Glyoxylate and dicarboxylate metabolism; Other carbon fixation pathways
